GMP biosynthesis in Onychostoma macrolepis

Class: Purine metabolism. Proteins placed by automatic annotation (unreviewed entries).

Sub-pathway: GMP from XMP (L-Gln route)
Step 1 of 1: GMP synthase (glutamine-hydrolyzing) (EC 6.3.5.2). Genes: G5714_017943 (A0A7J6C380)
  XMP + L-glutamine + ATP + H2O = GMP + L-glutamate + AMP + diphosphate + 2 H(+) [RHEA:11680]
